UMP biosynthesis via de novo pathway in Aneurinibacillus migulanus

Class: Pyrimidine metabolism. Proteins placed by automatic annotation (unreviewed entries).

Sub-pathway: (S)-dihydroorotate from bicarbonate
Step 1 of 3: carbamoyl-phosphate synthase (glutamine-hydrolyzing) (EC 6.3.5.5); glutaminase (EC 3.5.1.2). Genes: carA (AF333_03225, A0A0D1XDK8), carA (AF333_09595, A0A0D1XMY1)
  hydrogencarbonate + L-glutamine + 2 ATP + H2O = carbamoyl phosphate + L-glutamate + 2 ADP + phosphate + 2 H(+) [RHEA:18633]
  L-glutamine + H2O = L-glutamate + NH4(+) [RHEA:15889]
Step 1 of 3: carbamoyl-phosphate synthase (glutamine-hydrolyzing) (EC 6.3.5.5); carbamoyl-phosphate synthase (ammonia) (EC 6.3.4.16). Genes: carB (AF333_09600, A0A0D1WAY2), carB (AF333_03230, A0A0D1XZL0)
  hydrogencarbonate + L-glutamine + 2 ATP + H2O = carbamoyl phosphate + L-glutamate + 2 ADP + phosphate + 2 H(+) [RHEA:18633]
  hydrogencarbonate + NH4(+) + 2 ATP = carbamoyl phosphate + 2 ADP + phosphate + 2 H(+) [RHEA:18029]
Step 2 of 3: aspartate carbamoyltransferase (EC 2.1.3.2). Genes: AF333_12715 (A0A0M0H9X4)
  carbamoyl phosphate + L-aspartate = N-carbamoyl-L-aspartate + phosphate + H(+) [RHEA:20013]
Step 3 of 3: dihydroorotase (EC 3.5.2.3). Genes: pyrC (AF333_09590, A0A0D1XTE2)
  (S)-dihydroorotate + H2O = N-carbamoyl-L-aspartate + H(+) [RHEA:24296]

Sub-pathway: orotate from (S)-dihydroorotate (NAD(+) route)
Step 1 of 1: dihydroorotate dehydrogenase (NAD(+)) (EC 1.3.1.14). Genes: pyrD (AF333_09610, A0A0D1XU75)
  (S)-dihydroorotate + NAD(+) = orotate + NADH + H(+) [RHEA:13513]
  (S)-dihydroorotate + A = orotate + AH2 [RHEA:18073]

Sub-pathway: UMP from orotate
Step 1 of 2: orotate phosphoribosyltransferase (EC 2.4.2.10). Genes: pyrE (AF333_09620, A0A0D1XMX8)
  orotidine 5'-phosphate + diphosphate = orotate + 5-phospho-alpha-D-ribose 1-diphosphate [RHEA:10380]
Step 2 of 2: orotidine-5'-phosphate decarboxylase (EC 4.1.1.23). Genes: pyrF (AF333_09615, A0A0D1XTD7)
  orotidine 5'-phosphate + H(+) = UMP + CO2 [RHEA:11596]

Not placed at a step:
Other members. Genes: pyrK (AF333_09605, A0A0D1V8I2)
